Organism: Saccharobesus litoralis CCB-QB4, genome GCF_003063625.1 (Gammaproteobacteria); 9 of 9 orthologous groups of one pathway present.

- LpxA, Acyl-[acyl carrier protein]--UDP-N-acetylglucosamine O-acyltransferase (COG1043; EC 2.3.1.129): C2869_RS17710 (WP_108604205.1, 257 aa)
  a (3R)-hydroxyacyl-[ACP] + UDP-N-acetyl-alpha-D-glucosamine = a UDP-3-O-[(3R)-3-hydroxyacyl]-N-acetyl-alpha-D-glucosamine + holo-[ACP]
- LpxC, UDP-3-O-acyl-N-acetylglucosamine deacetylase (COG0774; EC 3.5.1.108): C2869_RS21075 (WP_108604787.1, 303 aa)
  a UDP-3-O-[(3R)-3-hydroxyacyl]-N-acetyl-alpha-D-glucosamine + H2O = a UDP-3-O-[(3R)-3-hydroxyacyl]-alpha-D-glucosamine + acetate
- LpxD, UDP-3-O-[3-hydroxymyristoyl] glucosamine N-acyltransferase (COG1044; EC 2.3.1.191): C2869_RS17720 (WP_108604207.1, 345 aa)
  a UDP-3-O-[(3R)-3-hydroxyacyl]-alpha-D-glucosamine + a (3R)-hydroxyacyl-[ACP] = a UDP-2-N,3-O-bis[(3R)-3-hydroxyacyl]-alpha-D-glucosamine + holo-[ACP] + H(+)
- LpxB, Lipid A disaccharide synthetase (COG0763; EC 2.4.1.182): C2869_RS17705 (WP_108604204.1, 374 aa)
  a lipid X + a UDP-2-N,3-O-bis[(3R)-3-hydroxyacyl]-alpha-D-glucosamine = a lipid A disaccharide + UDP + H(+)
- LpxK, Tetraacyldisaccharide-1-P 4'-kinase (Lipid A 4'-kinase) (COG1663; EC 2.7.1.130): C2869_RS13815 (WP_159084174.1, 335 aa)
  a lipid A disaccharide + ATP = a lipid IVA + ADP + H(+)
- KdsA, 3-deoxy-D-manno-octulosonic acid (KDO) 8-phosphate synthase (COG2877; EC 2.5.1.55): C2869_RS15885 (WP_108603882.1, 283 aa)
  D-arabinose 5-phosphate + phosphoenolpyruvate + H2O = 3-deoxy-alpha-D-manno-2-octulosonate-8-phosphate + phosphate
- KdsB, CMP-2-keto-3-deoxyoctulosonic acid synthetase (COG1212; EC 2.7.7.38): C2869_RS13825 (WP_108603500.1, 252 aa)
  3-deoxy-alpha-D-manno-oct-2-ulosonate + CTP = CMP-3-deoxy-beta-D-manno-octulosonate + diphosphate
- KdtA, 3-deoxy-D-manno-octulosonic-acid transferase (COG1519; EC 2.4.99.12;EC 2.4.99.13): C2869_RS10330 (WP_108602856.1, 425 aa), C2869_RS18380 (WP_108604322.1, 444 aa)
  a lipid IVA + CMP-3-deoxy-beta-D-manno-octulosonate = an alpha-Kdo-(2->6)-lipid IVA + CMP + H(+); an alpha-Kdo-(2->6)-lipid IVA + CMP-3-deoxy-beta-D-manno-octulosonate = an alpha-Kdo-(2->4)-alpha-Kdo-(2->6)-lipid IVA + CMP + H(+)
- LpxP, Palmitoleoyl-ACP: Kdo2-lipid-IV acyltransferase (COG1560; EC 2.3.1.242): C2869_RS14840 (WP_108605076.1, 309 aa)
  (9Z)-hexadecenoyl-[ACP] + alpha-Kdo-(2->4)-alpha-Kdo-(2->6)-lipid IVA (E. coli) = (9Z)-hexadecenoyl-(Kdo)2-lipid IVA (E. coli) + holo-[ACP]

Pathway or system: Lipid A biosynthesis.
